Cysteine biosynthesis in Verrucomicrobia bacterium IMCC26134

Genome GCA_000972765.1 (Verrucomicrobiota); 7 of 8 orthologous groups present.

- CysN, Sulfate adenylyltransferase large subunit (COG2895; EC 2.7.7.4): IMCC26134_10380 (AKC83083.1, 452 aa)
  sulfate + ATP + H(+) = adenosine 5'-phosphosulfate + diphosphate
- CysC, Adenylylsulfate kinase (COG0529; EC 2.7.1.25): IMCC26134_10390 (AKC83085.1, 203 aa)
  adenosine 5'-phosphosulfate + ATP = 3'-phosphoadenylyl sulfate + ADP + H(+)
- CysH, Phosphoadenylyl sulfate (PAPS) reductase (COG0175; EC 1.8.4.8): IMCC26134_02775 (AKC81967.1, 234 aa), IMCC26134_10385 (AKC83084.1, 301 aa), IMCC26134_12305 (AKC83364.1, 283 aa)
  [thioredoxin]-disulfide + sulfite + adenosine 3',5'-bisphosphate + 2 H(+) = [thioredoxin]-dithiol + 3'-phosphoadenylyl sulfate
- CysJ, Sulfite reductase alpha subunit (flavoprotein) (COG0369; EC 1.8.1.2): IMCC26134_09815 (AKC82999.1, 389 aa)
  hydrogen sulfide + 3 NADP(+) + 3 H2O = sulfite + 3 NADPH + 4 H(+)
- CysI, Sulfite reductase beta subunit (hemoprotein) (COG0155; EC 1.8.1.2): IMCC26134_03885 (AKC82134.1, 586 aa)
  hydrogen sulfide + 3 NADP(+) + 3 H2O = sulfite + 3 NADPH + 4 H(+)
- CysE, Serine acetyltransferase (COG1045; EC 2.3.1.30): IMCC26134_06105 (AKC83955.1, 312 aa)
  L-serine + acetyl-CoA = O-acetyl-L-serine + CoA
- CysK, Cysteine synthase (COG0031; EC 2.5.1.47): IMCC26134_04280 (AKC82194.1, 324 aa)
  O-acetyl-L-serine + hydrogen sulfide = L-cysteine + acetate
Not found in this genome: MET3 (COG2046)
